A KEGG organism pathway
Organism: Duncaniella dubosii (Prokaryotes > Bacteria > Bacteroidota > Duncaniella)
Derived from the reference map by orthology, which does not show that the pathway is active here.

[Interactions and regulation (reference wiring, genes placed by orthology)]
  Molybdate is linked to E7747_04130 [modF] (relation type not given).
  Lipoprotein is linked to the complex of E7747_08535 [lolD] + E7747_02715 [lolC_E_F]/E7747_11970 [lolC_E_F] (relation type not given).
  Lipopolysaccharide is linked to the complex of lptB + E7747_08265 [lptG] + E7747_08220 [lptF] (relation type not given).
  Phospholipid is linked to the complex of E7747_12745 [mlaF] + E7747_12750 [mlaE] + E7747_01280 [mlaD] (relation type not given).
  Zinc cation is linked to the complex of E7747_08235 [znuC] + E7747_05445 [znuB] + E7747_08240 [znuA] (relation type not given).

[Genes]
  E7747_04130: ATP-binding cassette domain-containing protein [K05776]
  E7747_01280: MCE family protein [K02067]
  E7747_12750: ABC transporter permease [K02066]
  E7747_12745: ATP-binding cassette domain-containing protein [K02065]
  E7747_08240: zinc ABC transporter substrate-binding protein [K09815]
  E7747_05445: metal ABC transporter permease [K09816]
  E7747_08235: ATP-binding cassette domain-containing protein [K09817; EC 7.2.2.20]
  E7747_02715: ABC transporter permease [K09808]
  E7747_11970: ABC transporter permease [K09808]
  E7747_08535: ABC transporter ATP-binding protein [K09810; EC 7.6.2.-]
  E7747_08220: YjgP/YjgQ family permease [K07091]
  E7747_08265: YjgP/YjgQ family permease [K11720]
  lptB (E7747_00665): LPS export ABC transporter ATP-binding protein [K06861; EC 7.5.2.5]
  E7747_14315: FtsX-like permease family protein [K09811]
  E7747_13890: ATP-binding cassette domain-containing protein [K09812]

The pathway described above: ABC transporters - Duncaniella dubosii
KEGG pathway ddb02010
Class: Environmental Information Processing > Membrane transport
